One subsystem of EMBL GEMs Cruoricaptor ignavus DSM 25479, a genome-scale metabolic model of Cruoricaptor ignavus DSM 25479: 9 reactions and 8 genes.
The model file names no subsystems; reactions are grouped by the subsystem or pathway that their identifiers have in BiGG, VMH, KEGG or MetaCyc, so a group may be only a fragment of its pathway.

- Nicotinamide adenine dinucleotide phosphate + D-Serine ⇌ 2-Aminomalonate semialdehyde + H+ + Nicotinamide adenine dinucleotide phosphate - reduced in the cytosol. D-serine dehydrogenase, encoded by WP_073180001.1.
- Nicotinamide adenine dinucleotide phosphate + L-Serine ⇌ 2-Aminomalonate semialdehyde + H+ + Nicotinamide adenine dinucleotide phosphate - reduced in the cytosol. L-serine dehydrogenase (EC 1.1.1.276), encoded by WP_073180001.1.
- 3-Phospho-D-glycerate + Nicotinamide adenine dinucleotide → 3-Phosphohydroxypyruvate + H+ + Nicotinamide adenine dinucleotide - reduced in the cytosol. Phosphoglycerate dehydrogenase (EC 1.1.1.95), encoded by WP_073177726.1 or WP_073178304.1.
- 3-Phosphohydroxypyruvate + L-Glutamate → 2-Oxoglutarate + O-Phospho-L-serine in the cytosol. Phosphoserine transaminase (EC 2.6.1.52), encoded by WP_073178302.1.
- H2O + O-Phospho-L-serine → Phosphate + L-Serine in the cytosol. Phosphoserine phosphatase (L-serine) (EC 3.1.3.3), no gene assigned.
- L-Serine + 5,6,7,8-Tetrahydrofolate ⇌ Glycine + H2O + 5,10-Methylenetetrahydrofolate in the cytosol. Glycine hydroxymethyltransferase, reversible (EC 2.1.2.1), encoded by WP_073179753.1.
- Acetyl-CoA + Glycine ⇌ L-2-Amino-3-oxobutanoate + Coenzyme A in the cytosol. Glycine C-acetyltransferase (EC 2.3.1.37), encoded by WP_073179449.1 or WP_073180543.1.
- L-Serine → Ammonium + Pyruvate in the cytosol. L-serine deaminase (EC 4.3.1.19), encoded by WP_073179330.1.
- D-Serine → Ammonium + Pyruvate in the cytosol. D-serine deaminase (EC 4.3.1.18), encoded by WP_073179330.1.

Subsystem: Glycine and Serine Metabolism